EMBL GEMs Haematomicrobium sanguinis DSM 21259: Transport, Inner Membrane
Organism: Haematomicrobium sanguinis DSM 21259
118 reactions and 56 genes.
The model file names no subsystems; reactions are grouped by the subsystem or pathway that their identifiers have in BiGG, VMH, KEGG or MetaCyc, so a group may be only a fragment of its pathway.

- 1,2-Diacyl-sn-glycerol (dihexadecanoyl, n-C16:0) [periplasm] → 1,2-Diacyl-sn-glycerol (dihexadecanoyl, n-C16:0) [cytosol]. 1,2 diacylglycerol transport via flipping (periplasm to cytoplasm, n-C16:0), no gene assigned.
- 2-dodecanoyl-sn-glycerol 3-phosphate [periplasm] → 2-dodecanoyl-sn-glycerol 3-phosphate [cytosol]. 2-Acyl-sn-glycero-3-phosphatidate (n-C12:0) transporter via facilitated diffusion (periplasm), no gene assigned.
- 2-tetradecanoyl-sn-glycerol 3-phosphate [periplasm] → 2-tetradecanoyl-sn-glycerol 3-phosphate [cytosol]. 2-Acyl-sn-glycero-3-phosphatidate (n-C14:0) transporter via facilitated diffusion (periplasm), no gene assigned.
- 2-tetradec-7-enoyl-sn-glycerol 3-phosphate [periplasm] → 2-tetradec-7-enoyl-sn-glycerol 3-phosphate [cytosol]. 2-Acyl-sn-glycero-3-phosphatidate (n-C14:1) transporter via facilitated diffusion (periplasm), no gene assigned.
- 2-hexadec-9-enoyl-sn-glycerol 3-phosphate [periplasm] → 2-hexadec-9-enoyl-sn-glycerol 3-phosphate [cytosol]. 2-Acyl-sn-glycero-3-phosphatidate (n-C16:1) transporter via facilitated diffusion (periplasm), no gene assigned.
- 2-octadecanoyl-sn-glycerol 3-phosphate [periplasm] → 2-octadecanoyl-sn-glycerol 3-phosphate [cytosol]. 2-Acyl-sn-glycero-3-phosphatidate (n-C18:0) transporter via facilitated diffusion (periplasm), no gene assigned.
- 2-octadec-11-enoyl-sn-glycerol 3-phosphate [periplasm] → 2-octadec-11-enoyl-sn-glycerol 3-phosphate [cytosol]. 2-Acyl-sn-glycero-3-phosphatidate (n-C18:1) transporter via facilitated diffusion (periplasm), no gene assigned.
- 2-Acyl-sn-glycero-3-phosphoethanolamine (n-C12:0) [periplasm] → 2-Acyl-sn-glycero-3-phosphoethanolamine (n-C12:0) [cytosol]. 2-Acyl-sn-glycero-3-phosphoethanolamine (n-C12:0) transporter via facilitated diffusion (periplasm), no gene assigned.
- 2-Acyl-sn-glycero-3-phosphoethanolamine (n-C14:0) [periplasm] → 2-Acyl-sn-glycero-3-phosphoethanolamine (n-C14:0) [cytosol]. 2-Acyl-sn-glycero-3-phosphoethanolamine (n-C14:0) transporter via facilitated diffusion (periplasm), no gene assigned.
- 2-Acyl-sn-glycero-3-phosphoethanolamine (n-C14:1) [periplasm] → 2-Acyl-sn-glycero-3-phosphoethanolamine (n-C14:1) [cytosol]. 2-Acyl-sn-glycero-3-phosphoethanolamine (n-C14:1) transporter via facilitated diffusion (periplasm), no gene assigned.
- 2-Acyl-sn-glycero-3-phosphoethanolamine (n-C16:0) [periplasm] → 2-Acyl-sn-glycero-3-phosphoethanolamine (n-C16:0) [cytosol]. 2-Acyl-sn-glycero-3-phosphoethanolamine (n-C16:0) transporter via facilitated diffusion (periplasm), no gene assigned.
- 2-Acyl-sn-glycero-3-phosphoethanolamine (n-C16:1) [periplasm] → 2-Acyl-sn-glycero-3-phosphoethanolamine (n-C16:1) [cytosol]. 2-Acyl-sn-glycero-3-phosphoethanolamine (n-C16:1) transporter via facilitated diffusion (periplasm), no gene assigned.
- 2-Acyl-sn-glycero-3-phosphoethanolamine (n-C18:0) [periplasm] → 2-Acyl-sn-glycero-3-phosphoethanolamine (n-C18:0) [cytosol]. 2-Acyl-sn-glycero-3-phosphoethanolamine (n-C18:0) transporter via facilitated diffusion (periplasm), no gene assigned.
- 2-Acyl-sn-glycero-3-phosphoethanolamine (n-C18:1) [periplasm] → 2-Acyl-sn-glycero-3-phosphoethanolamine (n-C18:1) [cytosol]. 2-Acyl-sn-glycero-3-phosphoethanolamine (n-C18:1) transporter via facilitated diffusion (periplasm), no gene assigned.
- 2-Acyl-sn-glycero-3-phosphoglycerol (n-C12:0) [periplasm] → 2-Acyl-sn-glycero-3-phosphoglycerol (n-C12:0) [cytosol]. 2-Acyl-sn-glycero-3-phosphoglycerol (n-C12:0) transporter via facilitated diffusion (periplasm), no gene assigned.
- 2-Acyl-sn-glycero-3-phosphoglycerol (n-C14:0) [periplasm] → 2-Acyl-sn-glycero-3-phosphoglycerol (n-C14:0) [cytosol]. 2-Acyl-sn-glycero-3-phosphoglycerol (n-C14:0) transporter via facilitated diffusion (periplasm), no gene assigned.
- 2-Acyl-sn-glycero-3-phosphoglycerol (n-C14:1) [periplasm] → 2-Acyl-sn-glycero-3-phosphoglycerol (n-C14:1) [cytosol]. 2-Acyl-sn-glycero-3-phosphoglycerol (n-C14:1) transporter via facilitated diffusion (periplasm), no gene assigned.
- 2-Acyl-sn-glycero-3-phosphoglycerol (n-C16:0) [periplasm] → 2-Acyl-sn-glycero-3-phosphoglycerol (n-C16:0) [cytosol]. 2-Acyl-sn-glycero-3-phosphoglycerol (n-C16:0) transporter via facilitated diffusion (periplasm), no gene assigned.
- 2-Acyl-sn-glycero-3-phosphoglycerol (n-C16:1) [periplasm] → 2-Acyl-sn-glycero-3-phosphoglycerol (n-C16:1) [cytosol]. 2-Acyl-sn-glycero-3-phosphoglycerol (n-C16:1) transporter via facilitated diffusion (periplasm), no gene assigned.
- 2-Acyl-sn-glycero-3-phosphoglycerol (n-C18:0) [periplasm] → 2-Acyl-sn-glycero-3-phosphoglycerol (n-C18:0) [cytosol]. 2-Acyl-sn-glycero-3-phosphoglycerol (n-C18:0) transporter via facilitated diffusion (periplasm), no gene assigned.
- 2-Acyl-sn-glycero-3-phosphoglycerol (n-C18:1) [periplasm] → 2-Acyl-sn-glycero-3-phosphoglycerol (n-C18:1) [cytosol]. 2-Acyl-sn-glycero-3-phosphoglycerol (n-C18:1) transporter via facilitated diffusion (periplasm), no gene assigned.
- H+ [periplasm] + 4-Hydroxyphenylacetate [periplasm] → H+ [cytosol] + 4-Hydroxyphenylacetate [cytosol]. 4 hydroxyphenylacetate transport in via proton symport periplasm, encoded by WP_026531143.1.
- Acetoacetate [periplasm] + H+ [periplasm] ⇌ Acetoacetate [cytosol] + H+ [cytosol]. Acetoacetate transport via proton symport  (periplasm), encoded by WP_051619879.1.
- N-Acetylneuraminate [periplasm] + H+ [periplasm] → N-Acetylneuraminate [cytosol] + H+ [cytosol]. N-acetylneuraminate proton symport (periplasm), encoded by WP_051619896.1.
- Acetate [periplasm] + H+ [periplasm] ⇌ Acetate [cytosol] + H+ [cytosol]. Acetate reversible transport via proton symport (periplasm), encoded by WP_026529896.1.
- Acetate [periplasm] + Sodium [periplasm] ⇌ Acetate [cytosol] + Sodium [cytosol]. Na+/Acetate symport (periplasm), encoded by WP_026529896.1.
- 2-Oxoglutarate [periplasm] + H+ [periplasm] ⇌ 2-Oxoglutarate [cytosol] + H+ [cytosol]. 2-oxoglutarate reversible transport via symport (periplasm), encoded by WP_026529320.1.
- ATP [cytosol] + H2O [cytosol] + L-Alanine [periplasm] → ADP [cytosol] + L-Alanine [cytosol] + H+ [cytosol] + Phosphate [cytosol]. L-alanine transport via ABC system (periplasm), encoded by WP_026529543.1 and WP_026529544.1 and WP_026529545.1 and WP_084156954.1 and WP_084156988.1.
- ATP [cytosol] + H2O [cytosol] + D-Alanyl-D-alanine [periplasm] → ADP [cytosol] + D-Alanyl-D-alanine [cytosol] + H+ [cytosol] + Phosphate [cytosol]. D-alanyl-D-alanine (DalaDala) transport via ABC system (periplasm), encoded by WP_026531145.1 and WP_026531357.1 and WP_051620160.1 and WP_084157203.1 and WP_084157301.1.
- L-Alanine [periplasm] + H+ [periplasm] → L-Alanine [cytosol] + H+ [cytosol]. L-alanine transport in via proton symport (periplasm), encoded by WP_026529401.1.
- L-Arabinose [cytosol] + H+ [periplasm] → H+ [cytosol] + L-Arabinose [periplasm]. L-arabinose transport via proton antiport (periplasm), encoded by WP_026529728.1.
- L-Arginine [cytosol] + H+ [periplasm] → H+ [cytosol] + L-Arginine [periplasm]. L-arginine transport out via proton antiport (cytoplasm to periplasm), encoded by WP_026529437.1.
- Beta-Alanine [periplasm] + H+ [periplasm] → Beta-Alanine [cytosol] + H+ [cytosol]. Beta-alanine transport in via proton symport (periplasm), encoded by WP_026529401.1.
- Butyrate (n-C4:0) [periplasm] + H+ [periplasm] ⇌ Butyrate (n-C4:0) [cytosol] + H+ [cytosol]. Butyrate transport via proton symport, reversible (periplasm), encoded by WP_026529896.1 or WP_051619879.1.
- Butyrate (n-C4:0) [periplasm] + Sodium [periplasm] → Butyrate (n-C4:0) [cytosol] + Sodium [cytosol]. Butyrate transport via sodium symport (periplasm), encoded by WP_026529896.1.
- H+ [periplasm] + Benzoate [periplasm] → H+ [cytosol] + Benzoate [cytosol]. Benzoate transport in via proton symport (periplasm), encoded by WP_026529520.1.
- ATP [cytosol] + H2O [cytosol] + Calcium [periplasm] → ADP [cytosol] + Calcium [cytosol] + H+ [cytosol] + Phosphate [cytosol]. Calcium transport via ABC system (periplasm) (EC 3.6.3.8), encoded by WP_026530497.1.
- Catechol [periplasm] ⇌ Catechol [cytosol]. Catechol transport via diffusion   periplasm, no gene assigned.
- ATP [cytosol] + H2O [cytosol] + Cys-Gly [periplasm] → ADP [cytosol] + Cys-Gly [cytosol] + H+ [cytosol] + Phosphate [cytosol]. L-Cysteinylglycine (Cys-Gly) transport via ABC system (periplasm), encoded by WP_026531145.1 and WP_026531357.1 and WP_051620160.1 and WP_084157203.1 and WP_084157301.1.
- D-Carnitine [periplasm] + H+ [periplasm] ⇌ D-Carnitine [cytosol] + H+ [cytosol]. D-carnitine outward transport (H+ antiport), encoded by WP_051619891.1.
- L-Carnitine [periplasm] + H+ [periplasm] ⇌ L-Carnitine [cytosol] + H+ [cytosol]. L-carnitine outward transport (H+ antiport), encoded by WP_051619891.1.
- ATP [cytosol] + H2O [cytosol] + Crotonobetaine [periplasm] → ADP [cytosol] + Crotonobetaine [cytosol] + H+ [cytosol] + Phosphate [cytosol]. Crotonobetaine transport via ABC system (periplasm), no gene assigned.
- Crotonobetaine [periplasm] + H+ [periplasm] ⇌ Crotonobetaine [cytosol] + H+ [cytosol]. Cronobetaine outward transport (H+ antiport), encoded by WP_051619891.1.
- D-Alanine [periplasm] + H+ [periplasm] → D-Alanine [cytosol] + H+ [cytosol]. D-alanine transport in via proton symport (periplasm), encoded by WP_026529401.1.
- H+ [periplasm] + D Arabinose [cytosol] → H+ [cytosol] + D Arabinose [periplasm]. D-arabinose transport via proton antiport (periplasm), encoded by WP_026529728.1 or WP_035746129.1.
- H+ [periplasm] + D-Serine [periplasm] → H+ [cytosol] + D-Serine [cytosol]. D-serine transport in via proton symport (periplasm), encoded by WP_026529401.1.
- Formaldehyde [periplasm] ⇌ Formaldehyde [cytosol]. Formaldehyde transport via diffusion (periplasm), spontaneous (no gene).
- GTP [cytosol] + H2O [cytosol] + Fe3+ [periplasm] → Fe3+ [cytosol] + GDP [cytosol] + H+ [cytosol] + Phosphate [cytosol]. Iron (III) transport via ABC system (GTP) (periplasm), encoded by WP_026530720.1.
- ATP [cytosol] + Enterochelin [cytosol] + H2O [cytosol] → ADP [cytosol] + H+ [cytosol] + Phosphate [cytosol] + Enterochelin [periplasm]. Enterochelin transport2 via ABC system periplasm, encoded by WP_035745935.1.
- ATP [cytosol] + H2O [cytosol] + Sn-Glycero-3-phosphoethanolamine [periplasm] → ADP [cytosol] + Sn-Glycero-3-phosphoethanolamine [cytosol] + H+ [cytosol] + Phosphate [cytosol]. Sn-glycerol-3-phosphoethanolamine transport via ABC system (periplasm), no gene assigned.
- D-Gluconate [periplasm] + H+ [periplasm] ⇌ D-Gluconate [cytosol] + H+ [cytosol]. D-gluconate transport via proton symport, reversible (periplasm), encoded by WP_026530058.1.
- D-Glucose [periplasm] + H+ [periplasm] → D-Glucose [cytosol] + H+ [cytosol]. D-glucose transport in via proton symport (periplasm), encoded by WP_026529521.1.
- Glycine betaine [periplasm] + H+ [periplasm] → Glycine betaine [cytosol] + H+ [cytosol]. Glycine betaine transport via proton symport (periplasm), encoded by WP_051619891.1.
- Glycolate [periplasm] + Sodium [periplasm] → Glycolate [cytosol] + Sodium [cytosol]. Glycolate transport via sodium symport (periplasm), encoded by WP_026529896.1.
- Glycine [periplasm] + H+ [periplasm] → Glycine [cytosol] + H+ [cytosol]. Glycine transport in via proton symport (periplasm), encoded by WP_026529401.1.
- H2O [periplasm] ⇌ H2O [cytosol]. H2O transport via diffusion (periplasm), encoded by WP_084157210.1 (can also be spontaneous).
- H2 [periplasm] ⇌ H2 [cytosol]. Hydrogen transport diffusion (periplasm), spontaneous (no gene).
- H+ [periplasm] + Hexanoate (n-C6:0) [periplasm] ⇌ H+ [cytosol] + Hexanoate (n-C6:0) [cytosol]. Hexanoate transport via proton symport, reversible (periplasm), encoded by WP_051619879.1.
- ATP [cytosol] + H2O [cytosol] + L-Histidine [periplasm] → ADP [cytosol] + H+ [cytosol] + L-Histidine [cytosol] + Phosphate [cytosol]. L-histidine transport via ABC system (periplasm) (EC 3.6.3.21), encoded by WP_026529543.1 and WP_026529544.1 and WP_026529545.1 and WP_084156954.1 and WP_084156988.1.
- ATP [cytosol] + H2O [cytosol] + L-Leucine [periplasm] → ADP [cytosol] + H+ [cytosol] + L-Leucine [cytosol] + Phosphate [cytosol]. L-leucine transport via ABC system (periplasm), encoded by WP_026529543.1 and WP_026529544.1 and WP_026529545.1 and WP_084156954.1 and WP_084156988.1.
- L-Lysine [cytosol] + H+ [periplasm] → H+ [cytosol] + L-Lysine [periplasm]. L-lysine transport out via proton antiport (cytoplasm to periplasm), encoded by WP_026529437.1.
- ATP [cytosol] + H2O [cytosol] + L-Methionine [periplasm] → ADP [cytosol] + H+ [cytosol] + L-Methionine [cytosol] + Phosphate [cytosol]. L-methionine transport via ABC system (periplasm), encoded by WP_051619969.1 and WP_075204309.1.
- H+ [periplasm] + Mn2+ [periplasm] → H+ [cytosol] + Mn2+ [cytosol]. Manganese (Mn+2) transport in via proton symport (periplasm), encoded by WP_075204297.1.
- ATP [cytosol] + H2O [cytosol] + 1,2-didodecanoyl-sn-glycerol 3-phosphate [cytosol] → ADP [cytosol] + H+ [cytosol] + Phosphate [cytosol] + 1,2-didodecanoyl-sn-glycerol 3-phosphate [periplasm]. Phosphatidate transport via ABC system (n-C12:0, periplasm), encoded by WP_026530669.1 or WP_051619984.1.
- ATP [cytosol] + H2O [cytosol] + 1,2-ditetradecanoyl-sn-glycerol 3-phosphate [cytosol] → ADP [cytosol] + H+ [cytosol] + Phosphate [cytosol] + 1,2-ditetradecanoyl-sn-glycerol 3-phosphate [periplasm]. Phosphatidate transport via ABC system (n-C14:0, periplasm), encoded by WP_026530669.1 or WP_051619984.1.
- ATP [cytosol] + H2O [cytosol] + 1,2-ditetradec-7-enoyl-sn-glycerol 3-phosphate [cytosol] → ADP [cytosol] + H+ [cytosol] + Phosphate [cytosol] + 1,2-ditetradec-7-enoyl-sn-glycerol 3-phosphate [periplasm]. Phosphatidate transport via ABC system (n-C14:1, periplasm), encoded by WP_026530669.1 or WP_051619984.1.
- ATP [cytosol] + H2O [cytosol] + 1,2-dihexadecanoyl-sn-glycerol 3-phosphate [cytosol] → ADP [cytosol] + H+ [cytosol] + Phosphate [cytosol] + 1,2-dihexadecanoyl-sn-glycerol 3-phosphate [periplasm]. Phosphatidate transport via ABC system (n-C16:0, periplasm), encoded by WP_026530669.1 or WP_051619984.1.
- ATP [cytosol] + H2O [cytosol] + 1,2-dihexadec-9-enoyl-sn-glycerol 3-phosphate [cytosol] → ADP [cytosol] + H+ [cytosol] + Phosphate [cytosol] + 1,2-dihexadec-9-enoyl-sn-glycerol 3-phosphate [periplasm]. Phosphatidate transport via ABC system (n-C16:1, periplasm), encoded by WP_026530669.1 or WP_051619984.1.
- ATP [cytosol] + H2O [cytosol] + 1,2-dioctadecanoyl-sn-glycerol 3-phosphate [cytosol] → ADP [cytosol] + H+ [cytosol] + Phosphate [cytosol] + 1,2-dioctadecanoyl-sn-glycerol 3-phosphate [periplasm]. Phosphatidate transport via ABC system (n-C18:0, periplasm), encoded by WP_026530669.1 or WP_051619984.1.
- ATP [cytosol] + H2O [cytosol] + 1,2-dioctadec-11-enoyl-sn-glycerol 3-phosphate [cytosol] → ADP [cytosol] + H+ [cytosol] + Phosphate [cytosol] + 1,2-dioctadec-11-enoyl-sn-glycerol 3-phosphate [periplasm]. Phosphatidate transport via ABC system (n-C18:1, periplasm), encoded by WP_026530669.1 or WP_051619984.1.
- Sodium [periplasm] + Phenylacetic acid [periplasm] ⇌ Sodium [cytosol] + Phenylacetic acid [cytosol]. Phenylacetic acid transport via sodium symport MSF, no gene assigned.
- ATP [cytosol] + H2O [cytosol] + Phosphatidylethanolamine (didodecanoyl, n-C12:0) [cytosol] → ADP [cytosol] + H+ [cytosol] + Phosphate [cytosol] + Phosphatidylethanolamine (didodecanoyl, n-C12:0) [periplasm]. Phosphatidylethanolamine transport via ABC system (n-C12:0, periplasm), encoded by WP_026530669.1 or WP_051619984.1 or WP_075204237.1.
- ATP [cytosol] + H2O [cytosol] + Phosphatidylethanolamine (ditetradecanoyl, n-C14:0) [cytosol] → ADP [cytosol] + H+ [cytosol] + Phosphate [cytosol] + Phosphatidylethanolamine (ditetradecanoyl, n-C14:0) [periplasm]. Phosphatidylethanolamine transport via ABC system (n-C14:0, periplasm), encoded by WP_026530669.1 or WP_051619984.1.
- ATP [cytosol] + H2O [cytosol] + Phosphatidylethanolamine (ditetradec-7-enoyl, n-C14:1) [cytosol] → ADP [cytosol] + H+ [cytosol] + Phosphate [cytosol] + Phosphatidylethanolamine (ditetradec-7-enoyl, n-C14:1) [periplasm]. Phosphatidylethanolamine transport via ABC system (n-C14:1, periplasm), encoded by WP_026530669.1 or WP_051619984.1.
- ATP [cytosol] + H2O [cytosol] + Phosphatidylethanolamine (dihexadecanoyl, n-C16:0) [cytosol] → ADP [cytosol] + H+ [cytosol] + Phosphate [cytosol] + Phosphatidylethanolamine (dihexadecanoyl, n-C16:0) [periplasm]. Phosphatidylethanolamine transport via ABC system (n-C16:0, periplasm), encoded by WP_026530669.1 or WP_051619984.1 or WP_075204237.1.
- ATP [cytosol] + H2O [cytosol] + Phosphatidylethanolamine (dihexadec-9enoyl, n-C16:1) [cytosol] → ADP [cytosol] + H+ [cytosol] + Phosphate [cytosol] + Phosphatidylethanolamine (dihexadec-9enoyl, n-C16:1) [periplasm]. Phosphatidylethanolamine transport via ABC system (n-C16:1, periplasm), encoded by WP_026530669.1 or WP_051619984.1 or WP_075204237.1.
- ATP [cytosol] + H2O [cytosol] + Phosphatidylethanolamine (dioctadecanoyl, n-C18:0) [cytosol] → ADP [cytosol] + H+ [cytosol] + Phosphate [cytosol] + Phosphatidylethanolamine (dioctadecanoyl, n-C18:0) [periplasm]. Phosphatidylethanolamine transport via ABC system (n-C18:0, periplasm), encoded by WP_026530669.1 or WP_051619984.1 or WP_075204237.1.
- ATP [cytosol] + H2O [cytosol] + Phosphatidylethanolamine (dioctadec-11-enoyl, n-C18:1) [cytosol] → ADP [cytosol] + H+ [cytosol] + Phosphate [cytosol] + Phosphatidylethanolamine (dioctadec-11-enoyl, n-C18:1) [periplasm]. Phosphatidylethanolamine transport via ABC system (n-C18:1, periplasm), encoded by WP_026530669.1 or WP_051619984.1 or WP_075204237.1.
- ATP [cytosol] + H2O [cytosol] + Phosphatidylglycerol (didodecanoyl, n-C12:0) [cytosol] → ADP [cytosol] + H+ [cytosol] + Phosphate [cytosol] + Phosphatidylglycerol (didodecanoyl, n-C12:0) [periplasm]. Phosphatidylglycerol transport via ABC system (n-C12:0, periplasm), encoded by WP_026530669.1 or WP_051619984.1.
- ATP [cytosol] + H2O [cytosol] + Phosphatidylglycerol (ditetradecanoyl, n-C14:0) [cytosol] → ADP [cytosol] + H+ [cytosol] + Phosphate [cytosol] + Phosphatidylglycerol (ditetradecanoyl, n-C14:0) [periplasm]. Phosphatidylglycerol transport via ABC system (n-C14:0, periplasm), encoded by WP_026530669.1 or WP_051619984.1.
- ATP [cytosol] + H2O [cytosol] + Phosphatidylglycerol (ditetradec-7-enoyl, n-C14:1) [cytosol] → ADP [cytosol] + H+ [cytosol] + Phosphate [cytosol] + Phosphatidylglycerol (ditetradec-7-enoyl, n-C14:1) [periplasm]. Phosphatidylglycerol transport via ABC system (n-C14:1, periplasm), encoded by WP_026530669.1 or WP_051619984.1.
- ATP [cytosol] + H2O [cytosol] + Phosphatidylglycerol (dihexadecanoyl, n-C16:0) [cytosol] → ADP [cytosol] + H+ [cytosol] + Phosphate [cytosol] + Phosphatidylglycerol (dihexadecanoyl, n-C16:0) [periplasm]. Phosphatidylglycerol transport via ABC system (n-C16:0, periplasm), encoded by WP_026530669.1 or WP_051619984.1.
- ATP [cytosol] + H2O [cytosol] + Phosphatidylglycerol (dihexadec-9-enoyl, n-C16:1) [cytosol] → ADP [cytosol] + H+ [cytosol] + Phosphate [cytosol] + Phosphatidylglycerol (dihexadec-9-enoyl, n-C16:1) [periplasm]. Phosphatidylglycerol transport via ABC system (n-C16:1, periplasm), encoded by WP_026530669.1 or WP_051619984.1.
- ATP [cytosol] + H2O [cytosol] + Phosphatidylglycerol (dioctadecanoyl, n-C18:0) [cytosol] → ADP [cytosol] + H+ [cytosol] + Phosphate [cytosol] + Phosphatidylglycerol (dioctadecanoyl, n-C18:0) [periplasm]. Phosphatidylglycerol transport via ABC system (n-C18:0, periplasm), encoded by WP_026530669.1 or WP_051619984.1.
- ATP [cytosol] + H2O [cytosol] + Phosphatidylglycerol (dioctadec-11-enoyl, n-C18:1) [cytosol] → ADP [cytosol] + H+ [cytosol] + Phosphate [cytosol] + Phosphatidylglycerol (dioctadec-11-enoyl, n-C18:1) [periplasm]. Phosphatidylglycerol transport via ABC system (n-C18:1, periplasm), encoded by WP_026530669.1 or WP_051619984.1.
- ATP [cytosol] + H2O [cytosol] + Phosphatidylglycerophosphate (dihexadecanoyl, n-C16:0) [cytosol] → ADP [cytosol] + H+ [cytosol] + Phosphate [cytosol] + Phosphatidylglycerophosphate (dihexadecanoyl, n-C16:0) [periplasm]. Phosphatidylglycerophosphate transport via ABC system (n-C16:0, periplasm), encoded by WP_026530669.1 or WP_051619984.1 or WP_075204237.1.
- ATP [cytosol] + H2O [cytosol] + Protoheme [cytosol] → ADP [cytosol] + H+ [cytosol] + Phosphate [cytosol] + Protoheme [periplasm]. Protoheme transport via ABC system (periplasm) (EC 3.6.3.41), no gene assigned.
- H+ [periplasm] + Propionate (n-C3:0) [periplasm] → H+ [cytosol] + Propionate (n-C3:0) [cytosol]. H+/Propionate symporter (periplasm), encoded by WP_026529896.1.
- Sodium [periplasm] + Propionate (n-C3:0) [periplasm] → Sodium [cytosol] + Propionate (n-C3:0) [cytosol]. Na+/Propionate symporter (periplasm), encoded by WP_026529896.1.
- ATP [cytosol] + H2O [cytosol] + L-Proline [periplasm] → ADP [cytosol] + H+ [cytosol] + Phosphate [cytosol] + L-Proline [cytosol]. L-proline transport via ABC system (periplasm), encoded by WP_026529543.1 and WP_026529544.1 and WP_026529545.1 and WP_084156954.1 and WP_084156988.1.
- H+ [periplasm] + L-Proline [periplasm] ⇌ H+ [cytosol] + L-Proline [cytosol]. L-proline reversible transport via proton symport (periplasm), encoded by WP_051619891.1.
- ATP [cytosol] + H2O [cytosol] + L-Prolinylglycine [periplasm] → ADP [cytosol] + H+ [cytosol] + Phosphate [cytosol] + L-Prolinylglycine [cytosol]. L-Prolinylglycine (Pro-Gly) transport via ABC system (periplasm), encoded by WP_026531145.1 and WP_026531357.1 and WP_051620160.1 and WP_084157203.1 and WP_084157301.1.
- H+ [periplasm] + Putrescine [periplasm] → H+ [cytosol] + Putrescine [cytosol]. Putrescine transport in via proton symport, encoded by WP_026529570.1.
- H+ [periplasm] + Pyruvate [periplasm] ⇌ H+ [cytosol] + Pyruvate [cytosol]. Pyruvate reversible transport via proton symport (periplasm), encoded by WP_026529896.1.
- Sodium [periplasm] + Pyruvate [periplasm] → Sodium [cytosol] + Pyruvate [cytosol]. Pyruvate transport via sodium symport, encoded by WP_026529896.1.
- ATP [cytosol] + H2O [cytosol] + D-Ribose [periplasm] → ADP [cytosol] + H+ [cytosol] + Phosphate [cytosol] + D-Ribose [cytosol]. D-ribose transport via ABC system (periplasm) (EC 3.6.3.17), encoded by WP_026529749.1.
- ATP [cytosol] + H2O [cytosol] + Salmochelin-S4 [cytosol] → ADP [cytosol] + H+ [cytosol] + Phosphate [cytosol] + Salmochelin-S4 [periplasm]. Salmochelin S4 transport via ABC system periplasm, encoded by WP_035745935.1.
- H+ [periplasm] + Shikimate [periplasm] → H+ [cytosol] + Shikimate [cytosol]. Shikimate transport in via proton symport (periplasm), encoded by WP_026529884.1.
- Spermidine [cytosol] + H+ [periplasm] → H+ [cytosol] + Spermidine [periplasm]. Spermidine transport out via proton antiport (periplasm), encoded by WP_026530973.1 and WP_035745747.1.
- ATP [cytosol] + H2O [cytosol] + Taurine [periplasm] → ADP [cytosol] + H+ [cytosol] + Phosphate [cytosol] + Taurine [cytosol]. Taurine transport via ABC system (periplasm) (EC 3.6.3.36), encoded by WP_026529440.1 and WP_026529444.1 and WP_075204228.1.
- L-Threonine [cytosol] + H+ [periplasm] → H+ [cytosol] + L-Threonine [periplasm]. L-threonine efflux transport via proton antiport (periplasm), encoded by WP_051620097.1.
- H+ [periplasm] + Uracil [periplasm] → H+ [cytosol] + Uracil [cytosol]. Uracil transport in via proton symport (periplasm), encoded by WP_026530050.1.
- H+ [periplasm] + Vanillate [periplasm] ⇌ H+ [cytosol] + Vanillate [cytosol]. Vanillateproton symport transport, encoded by WP_051620012.1.
- H+ [periplasm] + Vanillin [periplasm] ⇌ H+ [cytosol] + Vanillin [cytosol]. Vanillinproton symport transport, encoded by WP_051620012.1.
- ATP [cytosol] + H2O [cytosol] + D-Xylose [periplasm] → ADP [cytosol] + H+ [cytosol] + Phosphate [cytosol] + D-Xylose [cytosol]. D-xylose transport via ABC system (periplasm), encoded by WP_026531086.1 and WP_026531087.1 and WP_051620156.1.
- H+ [periplasm] + D-Xylose [periplasm] → H+ [cytosol] + D-Xylose [cytosol]. D-xylose transport in via proton symport (periplasm), encoded by WP_051620207.1.
- 4-Aminobutanoate [periplasm] + H+ [periplasm] → 4-Aminobutanoate [cytosol] + H+ [cytosol]. 4-aminobutyrate transport in via proton symport (periplasm), encoded by WP_051619989.1.
- 4-Aminobutanoate [cytosol] + L-Glutamate [periplasm] ⇌ L-Glutamate [cytosol] + 4-Aminobutanoate [periplasm]. 4-aminobutyrate/glutamate antiport (periplasm), no gene assigned.
- H+ [periplasm] + Arsenate [periplasm] ⇌ Arsenate [cytosol] + H+ [cytosol]. Arsenate reversible transport via symport (periplasm), encoded by WP_051619847.1.
- Arsenate [cytosol] + Sodium [periplasm] → Sodium [cytosol] + Arsenate [periplasm]. Arsenate transporter via sodium antiport (periplasm), no gene assigned.
- ATP [cytosol] + L-Cysteine [cytosol] + H2O [cytosol] → ADP [cytosol] + H+ [cytosol] + Phosphate [cytosol] + L-Cysteine [periplasm]. L-cysteine export via ABC system (cytoplasm to periplasm) (EC 3.6.3.21), encoded by WP_026531360.1 and WP_026531361.1.
- ATP [cytosol] + H2O [cytosol] + L-Cysteine [periplasm] → ADP [cytosol] + L-Cysteine [cytosol] + H+ [cytosol] + Phosphate [cytosol]. L-cysteine uptake via ABC system (periplasm) (EC 3.6.3.21), no gene assigned.
- GTP [cytosol] + H2O [cytosol] + Fe2+ [periplasm] → Fe2+ [cytosol] + GDP [cytosol] + H+ [cytosol] + Phosphate [cytosol]. Iron (II) transport via ABC system (GTP) (periplasm), encoded by WP_026530720.1.
- Fe2+ [cytosol] + H+ [periplasm] + Potassium [periplasm] → H+ [cytosol] + Potassium [cytosol] + Fe2+ [periplasm]. Iron(II) transport out via antiport (periplasm), no gene assigned.
- ATP [cytosol] + Reduced glutathione [cytosol] + H2O [cytosol] → ADP [cytosol] + H+ [cytosol] + Phosphate [cytosol] + Reduced glutathione [periplasm]. Glutathione export via ABC system (cytoplasm to periplasm), encoded by WP_026531360.1 and WP_026531361.1.
- ATP [cytosol] + H2O [cytosol] + Reduced glutathione [periplasm] → ADP [cytosol] + Reduced glutathione [cytosol] + H+ [cytosol] + Phosphate [cytosol]. Reduced glutathione via ABC system (periplasm), encoded by WP_026530242.1 and WP_026531146.1 and WP_026531356.1 and WP_084157322.1.
- Lactose [cytosol] + H+ [periplasm] → H+ [cytosol] + Lactose [periplasm]. Lactose transport via proton aniport (periplasm), encoded by WP_026529728.1.
- H+ [periplasm] + Lactose [periplasm] ⇌ H+ [cytosol] + Lactose [cytosol]. Lactose transport via proton symport (periplasm), no gene assigned.